Organism: Spizaetus tyrannus. Proteins placed by automatic annotation (unreviewed entries).

Member: gluconokinase (EC 2.7.1.12). Genes: Idnk (SPITYR_R08908, A0A7L0C1U9)
  D-gluconate + ATP = 6-phospho-D-gluconate + ADP + H(+) [RHEA:19433]

Pathway: D-gluconate degradation (carbohydrate acid metabolism) in Spizaetus tyrannus.
